Organism: Petunia axillaris
Source: MapMan bin assignment (PLAZA 5.0)

Subunit U2AF1/U2AF35 (3):
Peaxi162Scf00110g01922, Peaxi162Scf00757g00113, Peaxi162Scf00789g00529

Large subunit U2AF2/U2AF65 (5):
Peaxi162Scf00515g00224 Peaxi162Scf00379g00110 Peaxi162Scf00498g00117 Peaxi162Scf00008g04010 Peaxi162Scf00515g00026

MapMan bin: RNA processing > pre-mRNA splicing > U2-type-intron-specific major spliceosome > U2 small nuclear ribonucleoprotein particle (snRNP) > U2AF pre-RNA splicing auxiliary factor heterodimer
Identifier: 16.2.1.2.11
Parent bin: RNA processing > pre-mRNA splicing > U2-type-intron-specific major spliceosome > U2 small nuclear ribonucleoprotein particle (snRNP)
Child terms with annotated genes: RNA processing > pre-mRNA splicing > U2-type-intron-specific major spliceosome > U2 small nuclear ribonucleoprotein particle (snRNP) > U2AF pre-RNA splicing auxiliary factor heterodimer > small subunit U2AF1/U2AF35 (3); RNA processing > pre-mRNA splicing > U2-type-intron-specific major spliceosome > U2 small nuclear ribonucleoprotein particle (snRNP) > U2AF pre-RNA splicing auxiliary factor heterodimer > large subunit U2AF2/U2AF65 (5)
